Pathway: Bacterial secretion system - Salinicola sp. JS01
KEGG pathway sajs03070
Organism: Salinicola sp. JS01 (Prokaryotes > Bacteria > other Gammaproteobacteria > Salinicola)
Derived from the reference map by orthology, which does not show that the pathway is active here.
Class: Environmental Information Processing > Membrane transport

Gram-negative bacteria secrete a wide range of proteins whose functions include biogenesis of organelles, such as pilli and flagella, nutrient acquisition, virulence, and efflux of drugs and other toxins. Six distinct secretion systems have been shown to mediate protein export through the inner and outer membranes of Gram-negative bacteria. These pathways are highly conserved throughout the Gram-negative bacterial species. In Gram-positive bacteria, secreted proteins are commonly translocated across the single membrane by the Sec pathway or the two-arginine (Tat) pathway.

## Genes
* QO259_14300: ATPase, T2SS/T4P/T4SS family [K02454; EC 7.4.2.8]
* gspF (QO259_14305): general secretion pathway protein F [K02455]
* gspK (QO259_14330): general secretion pathway protein K [K02460]
* secA (QO259_06310): preprotein translocase subunit SecA [K03070; EC 7.4.2.8]
* secB (QO259_19220): preprotein translocase subunit SecB [K03071]
* secD (QO259_12370): preprotein translocase subunit SecD [K03072]
* secE (QO259_00060): preprotein translocase subunit SecE [K03073]
* secF (QO259_12375): preprotein translocase subunit SecF [K03074]
* secG (QO259_20085): preprotein translocase subunit SecG [K03075]
* secY (QO259_00225): preprotein translocase subunit SecY [K03076]
* ffh (QO259_02380): signal recognition particle protein [K03106; EC 3.6.5.4]
* tatA (QO259_14255): sec-independent protein translocase protein TatA [K03116]
* tatB (QO259_14260): sec-independent protein translocase protein TatB [K03117]
* tatC (QO259_14265): sec-independent protein translocase protein TatC [K03118]
* yajC (QO259_12365): preprotein translocase subunit YajC [K03210]
* yidC (QO259_18965): YidC/Oxa1 family membrane protein insertase [K03217]
* icmH (QO259_05925): type VI secretion system protein ImpK [K11892]
* tssI (QO259_05965): type VI secretion system secreted protein VgrG [K11904]
* tssI (QO259_14950): type VI secretion system secreted protein VgrG [K11904]
* tssI (QO259_15750): type VI secretion system secreted protein VgrG [K11904]
* tssI (QO259_16925): type VI secretion system secreted protein VgrG [K11904]
* tssJ (QO259_05915): type VI secretion system protein VasD [K11906]
* tssH (QO259_05875): type VI secretion system protein VasG [K11907]
